# Ribosome - Aeromonas rivipollensis
KEGG pathway arv03010
Organism: Aeromonas rivipollensis (Prokaryotes > Bacteria > other Gammaproteobacteria > Aeromonas)
Derived from the reference map by orthology, which does not show that the pathway is active here.
Class: Genetic Information Processing > Translation

[Genes]
* C7N77_12970: 30S ribosomal protein S1 [K02945]
* rpsB (C7N77_09240): 30S ribosomal protein S2 [K02967]
* C7N77_02985: 30S ribosomal protein S3 [K02982]
* C7N77_02895: 30S ribosomal protein S4 [K02986]
* C7N77_02930: 30S ribosomal protein S5 [K02988]
* C7N77_00990: 30S ribosomal protein S6 [K02990]
* C7N77_05655: 30S ribosomal protein S7 [K02992]
* C7N77_02945: 30S ribosomal protein S8 [K02994]
* C7N77_06225: 30S ribosomal protein S9 [K02996]
* C7N77_03020: 30S ribosomal protein S10 [K02946]
* C7N77_02900: 30S ribosomal protein S11 [K02948]
* C7N77_05650: 30S ribosomal protein S12 [K02950]
* C7N77_02905: 30S ribosomal protein S13 [K02952]
* C7N77_02950: 30S ribosomal protein S14 [K02954]
* C7N77_19780: 30S ribosomal protein S15 [K02956]
* C7N77_01190: 30S ribosomal protein S16 [K02959]
* rpsQ (C7N77_02970): 30S ribosomal protein S17 [K02961]
* rpsR (C7N77_00985): 30S ribosomal protein S18 [K02963]
* C7N77_02995: 30S ribosomal protein S19 [K02965]
* C7N77_01120: 30S ribosomal protein S20 [K02968]
* C7N77_07545: 30S ribosomal protein S21 [K02970]
* C7N77_05600: 50S ribosomal protein L1 [K02863]
* C7N77_03000: 50S ribosomal protein L2 [K02886]
* C7N77_03015: 50S ribosomal protein L3 [K02906]
* C7N77_03010: 50S ribosomal protein L4 [K02926]
* C7N77_02955: 50S ribosomal protein L5 [K02931]
* C7N77_02940: 50S ribosomal protein L6 [K02933]
* C7N77_05610: 50S ribosomal protein L7/L12 [K02935]
* C7N77_00980: 50S ribosomal protein L9 [K02939]
* C7N77_05605: 50S ribosomal protein L10 [K02864]
* rplK (C7N77_05595): 50S ribosomal protein L11 [K02867]
* C7N77_06220: 50S ribosomal protein L13 [K02871]
* C7N77_02965: 50S ribosomal protein L14 [K02874]
* C7N77_02920: 50S ribosomal protein L15 [K02876]
* C7N77_02980: 50S ribosomal protein L16 [K02878]
* rplQ (C7N77_02885): 50S ribosomal protein L17 [K02879]
* C7N77_02935: 50S ribosomal protein L18 [K02881]
* C7N77_01175: 50S ribosomal protein L19 [K02884]
* C7N77_13895: 50S ribosomal protein L20 [K02887]
* rplU (C7N77_08205): 50S ribosomal protein L21 [K02888]
* C7N77_02990: 50S ribosomal protein L22 [K02890]
* C7N77_03005: 50S ribosomal protein L23 [K02892]
* C7N77_02960: 50S ribosomal protein L24 [K02895]
* C7N77_14380: 50S ribosomal protein L25 [K02897]
* C7N77_08210: 50S ribosomal protein L27 [K02899]
* C7N77_04780: 50S ribosomal protein L28 [K02902]
* C7N77_02975: 50S ribosomal protein L29 [K02904]
* C7N77_02925: 50S ribosomal protein L30 [K02907]
* C7N77_15805: 50S ribosomal protein L31 [K02909]
* C7N77_04960: 50S ribosomal protein L31 [K02909]
* C7N77_14270: 50S ribosomal protein L32 [K02911]
* rpmG (C7N77_04785): 50S ribosomal protein L33 [K02913]
* C7N77_04130: 50S ribosomal protein L34 [K02914]
* C7N77_13890: 50S ribosomal protein L35 [K02916]
* C7N77_15810: 50S ribosomal protein L36 [K02919]
* C7N77_02910: 50S ribosomal protein L36 [K02919]
* C7N77_07880: 16S ribosomal RNA [K01977]
* C7N77_00175: 16S ribosomal RNA [K01977]
* C7N77_04700: 16S ribosomal RNA [K01977]
* C7N77_00165: 23S ribosomal RNA [K01980]
* C7N77_00865: 23S ribosomal RNA [K01980]
* C7N77_02860: 23S ribosomal RNA [K01980]
* C7N77_06040: 23S ribosomal RNA [K01980]
* C7N77_05690: 23S ribosomal RNA [K01980]
* rrf (C7N77_03550): 5S ribosomal RNA [K01985]
* rrf (C7N77_00160): 5S ribosomal RNA [K01985]
